# Fluorobenzoate degradation - Desulfosarcina widdelii
KEGG pathway dwd00364
Organism: Desulfosarcina widdelii (Prokaryotes > Bacteria > Thermodesulfobacteriota > Desulfosarcina)
Projected from a reference pathway through KEGG orthologs, so not all of it need apply to this organism.
Class: Metabolism > Xenobiotics biodegradation and metabolism

Reactions:
* 2-Fluorobenzoate => 2-Fluorocyclohexadiene-cis,cis-1,2-diol-1-carboxylate. 2-Fluorobenzoate + NADH + H+ + Oxygen <=> 2-Fluorocyclohexadiene-cis,cis-1,2-diol-1-carboxylate + NAD+ (R08100, EC 1.14.12.10). Catalysed by benzoate/toluate 1,2-dioxygenase reductase component: DSCW_28710.
* 2-Fluorobenzoate => 6-Fluorocyclohexadiene-cis,cis-1,2-diol-1-carboxylate. 2-Fluorobenzoate + NADH + H+ + Oxygen <=> 6-Fluorocyclohexadiene-cis,cis-1,2-diol-1-carboxylate + NAD+ (R08101, EC 1.14.12.10). Catalysed by benzoate/toluate 1,2-dioxygenase reductase component: DSCW_28710.
* 3-Fluorobenzoate => 3-Fluorocyclohexadiene-cis,cis-1,2-diol-1-carboxylate. 3-Fluorobenzoate + NADH + Oxygen + H+ <=> 3-Fluorocyclohexadiene-cis,cis-1,2-diol-1-carboxylate + NAD+ (R08108, EC 1.14.12.10). Catalysed by benzoate/toluate 1,2-dioxygenase reductase component: DSCW_28710.
* 3-Fluorobenzoate => 5-Fluorocyclohexadiene-cis,cis-1,2-diol-1-carboxylate. 3-Fluorobenzoate + NADH + H+ + Oxygen <=> 5-Fluorocyclohexadiene-cis,cis-1,2-diol-1-carboxylate + NAD+ (R08109, EC 1.14.12.10). Catalysed by benzoate/toluate 1,2-dioxygenase reductase component: DSCW_28710.
* 4-Fluorobenzoate => 4-Fluorocyclohexadiene-cis,cis-1,2-diol-1-carboxylate. 4-Fluorobenzoate + NADH + H+ + Oxygen <=> 4-Fluorocyclohexadiene-cis,cis-1,2-diol-1-carboxylate + NAD+ (R08110, EC 1.14.12.10). Catalysed by benzoate/toluate 1,2-dioxygenase reductase component: DSCW_28710.
